Lycopene catabolism

Organism: Papaver somniferum
Source: Plant Reactome R-PSO-9609352; GO: lycopene catabolic process (GO:1901176)

Inferred computationally, by protein orthology, from the curated rice pathway; names of forms and residue numbers follow that pathway's proteins.

Parent pathway: Secondary metabolism

Steps (the source gives no order):

Reaction 1: 4,8,13-trimethylhexadeca-heptaenedial biosynthesis from lycopene
Reaction: trans-lycopene + O2 => pseudoionone + 4,8,13-trimethylhexadeca-heptaenedial
Compartment: plastid stroma
Where:
  trans-lycopene = lycopene

Reaction 2: 4,9,13-trimethyltetradeca-2,4,6,8,10,12-hexaene-1,14-dial biosynthesis from lycopene
Reaction: trans-lycopene + O2 => pseudoionone + 4,9,13-trimethyltetradeca-2,4,6,8,10,12-hexaene-1,14-dial
Compartment: plastid stroma

Reaction 3: 4,9-dimethyldodeca-2,4,6,8,10-pentaene-1,12-dial biosynthesis from lycopene
Reaction: trans-lycopene + O2 => pseudoionone + 4,9-dimethyldodeca-2,4,6,8,10-pentaene-1,12-dial
Compartment: plastid stroma
Catalysed by: Homologues of CCD1 [cytosol], carotenoid dioxygenase activity
Where:
  4,9-dimethyldodeca-2,4,6,8,10-pentaene-1,12-dial = 4,9-dimethyldodeca-2,4,6,8,10-pentaenedial
  Homologues of CCD1 = any of LOC113309092, LOC113305042, C5167_048175, LOC113304308, LOC113303982

Participating genes (5): C5167_048175, LOC113303982, LOC113304308, LOC113305042, LOC113309092